Fructose and mannose metabolism - Nitrososphaera viennensis
KEGG pathway nvn00051
Organism: Nitrososphaera viennensis (Prokaryotes > Archaea > Nitrososphaerota > Nitrososphaera)
The steps and any description are KEGG's general ones. This genome's genes are matched to them by orthology.
Class: Metabolism > Carbohydrate metabolism

## GDP-Man biosynthesis, Fru-6P => GDP-Man (module M01000, complete in this genome)
(1) D-Fructose 6-phosphate <=> D-Mannose 6-phosphate. D-Mannose 6-phosphate <=> D-Fructose 6-phosphate (R00772, EC 5.3.1.8). Catalysed by mannose-6-phosphate isomerase: NVIE_011080, NVIE_021670.
(2) D-Mannose 6-phosphate <=> D-Mannose 1-phosphate (R01818, EC 5.4.2.8). Catalysed by phosphomannomutase / phosphoglucomutase: NVIE_015310, glmM (NVIE_029320).
(3) D-Mannose 1-phosphate => GDP-mannose. GTP + D-Mannose 1-phosphate <=> Diphosphate + GDP-mannose (R00885, EC 2.7.7.13). Catalysed by mannose-1-phosphate guanylyltransferase: NVIE_006800.

## Further reactions
D-Fructose 1,6-bisphosphate => D-Fructose 6-phosphate. D-Fructose 1,6-bisphosphate + H2O <=> D-Fructose 6-phosphate + Orthophosphate (R00762, EC 3.1.3.11). Catalysed by fructose 1,6-bisphosphate aldolase/phosphatase: fbp (NVIE_014410).
D-Fructose 1,6-bisphosphate <=> D-Glyceraldehyde 3-phosphate. D-Fructose 1,6-bisphosphate <=> Glycerone phosphate + D-Glyceraldehyde 3-phosphate (R01068, EC 4.1.2.13). Catalysed by fructose 1,6-bisphosphate aldolase/phosphatase: fbp; fructose-bisphosphate aldolase / 2-amino-3,7-dideoxy-D-threo-hept-6-ulosonate synthase: aroGFH (NVIE_005850).
D-Glyceraldehyde 3-phosphate <=> Glycerone phosphate (R01015, EC 5.3.1.1). Catalysed by triosephosphate isomerase (TIM): tpiA (NVIE_014420).
D-Fructose 1-phosphate <=> Glycerone phosphate + D-Glyceraldehyde (R02568, EC 4.1.2.13). Catalysed by fructose 1,6-bisphosphate aldolase/phosphatase: fbp; fructose-bisphosphate aldolase / 2-amino-3,7-dideoxy-D-threo-hept-6-ulosonate synthase: aroGFH.
(beta-D-Mannuronate)n <=> (Alginate)n (R08693, EC 5.1.3.37). Catalysed by mannuronan 5-epimerase: NVIE_010460.
GDP-mannose => 2-(alpha-D-Mannosyl)-3-phosphoglycerate. GDP-mannose + 3-Phospho-D-glycerate <=> GDP + 2-(alpha-D-Mannosyl)-3-phosphoglycerate (R05768, EC 2.4.1.217). Catalysed by mannosyl-3-phosphoglycerate synthase: mngA (NVIE_006110).
D-Sorbitol <=> D-Fructose. D-Sorbitol + NAD+ <=> D-Fructose + NADH + H+ (R00875, EC 1.1.1.14). Catalysed by L-iditol 2-dehydrogenase: NVIE_008530.
L-Fuculose 1-phosphate => (S)-Lactaldehyde + Glycerone phosphate. L-Fuculose 1-phosphate <=> Glycerone phosphate + (S)-Lactaldehyde (R02262, EC 4.1.2.17). Catalysed by L-fuculose-phosphate aldolase: NVIE_005610.

## Modules complete in this genome
GDP-Man biosynthesis, Fru-6P => GDP-Man (M01000)
